L-arabinose degradation via L-ribulose in Hydrogeniiclostridium mannosilyticum

Class: Carbohydrate degradation. Proteins placed by automatic annotation (unreviewed entries).

Sub-pathway: D-xylulose 5-phosphate from L-arabinose (bacterial route)
Step 2 of 3: ribulokinase (EC 2.7.1.16). Genes: araB (DPQ25_04795, A0A328UCS5)
  L-ribulose + ATP = L-ribulose 5-phosphate + ADP + H(+) [RHEA:22072]
  D-ribulose + ATP = D-ribulose 5-phosphate + ADP + H(+) [RHEA:17601]
